A KEGG organism pathway
Organism: Haliotis rubra (blacklip abalone) (Eukaryotes > Animals > other Protostomes > Mollusks)
The steps and any description are KEGG's general ones. This genome's genes are matched to them by orthology.

## Reactions
* Sulfate <=> Adenylyl sulfate. ATP + Sulfate <=> Diphosphate + Adenylyl sulfate (R00529, EC 2.7.7.4). Catalysed by 3'-phosphoadenosine 5'-phosphosulfate synthase: 124286680.
* Adenylyl sulfate => 3'-Phosphoadenylyl sulfate. ATP + Adenylyl sulfate <=> ADP + 3'-Phosphoadenylyl sulfate (R00509, EC 2.7.1.25). Catalysed by 3'-phosphoadenosine 5'-phosphosulfate synthase: 124286680.
* Sulfite <=> Hydrogen sulfide. Hydrogen sulfide + 3 NADP+ + 3 H2O <=> Sulfite + 3 NADPH + 3 H+ (R00858, EC 1.8.1.2). Catalysed by sulfite reductase (NADPH) flavoprotein alpha-component: 124283060.
* O-Acetyl-L-serine + Hydrogen sulfide => L-Cysteine. O-Acetyl-L-serine + Hydrogen sulfide <=> L-Cysteine + Acetate (R00897, EC 2.5.1.47). Catalysed by cysteine synthase: 124271346.
* 3'-Phosphoadenylyl sulfate => Adenylyl sulfate. 3'-Phosphoadenylyl sulfate + H2O <=> Adenylyl sulfate + Orthophosphate (R00508, EC 3.1.3.7). Catalysed by 3'(2'), 5'-bisphosphate nucleotidase: 124267083; Golgi-resident PAP phosphatase: 124253672.
* Sulfite => Sulfate. Sulfite + Oxygen + H2O <=> Sulfate + Hydrogen peroxide (R00533, EC 1.8.3.1). Catalysed by sulfite oxidase: 124263557.
* Hydrogen sulfide => S-Sulfanylglutathione. Hydrogen sulfide + Glutathione + Quinone <=> S-Sulfanylglutathione + Hydroquinone (R11929, EC 1.8.5.8). Catalysed by eukaryotic sulfide quinone oxidoreductase: 124279073.
* S-Sulfanylglutathione => Sulfite. S-Sulfanylglutathione + Oxygen + H2O <=> Glutathione + Sulfite (R08678, EC 1.13.11.18). Catalysed by sulfur dioxygenase: 124285209.
* Methanethiol => Hydrogen sulfide. Methanethiol + Oxygen + H2O <=> Hydrogen sulfide + Formaldehyde + Hydrogen peroxide (R01851, EC 1.8.3.4). Catalysed by methanethiol oxidase: 124286062.
* Thiosulfate => Sulfite. Thiosulfate + Cyanide ion <=> Sulfite + Thiocyanate (R01931, EC 2.8.1.1). Catalysed by thiosulfate/3-mercaptopyruvate sulfurtransferase: 124276735, 124256667, 124258982, 124258989, 124258990, 124258991, 124258992, 124285350.

This pathway is Sulfur metabolism - Haliotis rubra (blacklip abalone).
KEGG pathway hrj00920
Class: Metabolism > Energy metabolism
